Organism: Halopseudomonas phragmitis. Proteins placed by automatic annotation (unreviewed entries).

Sub-pathway: 2-oxobutanoate from L-threonine
Step 1 of 1: threonine ammonia-lyase (EC 4.3.1.19). Genes: ilvA (BVH74_06820, A0A1V0B3G7), ilvA (BVH74_07310, A0A1V0BAC3)
  L-threonine = 2-oxobutanoate + NH4(+) [RHEA:22108]

Sub-pathway: L-isoleucine from 2-oxobutanoate
Step 1 of 4: acetolactate synthase (EC 2.2.1.6). Genes: BVH74_01755 (A0A1V0B0U1), BVH74_01750 (A0A1V0B0V7)
  2 pyruvate + H(+) = (2S)-2-acetolactate + CO2 [RHEA:25249]
Step 2 of 4: ketol-acid reductoisomerase (NADP(+)) (EC 1.1.1.86); ketol-acid reductoisomerase [NAD(P)(+)] (EC 1.1.1.383). Genes: ilvC (BVH74_01745, A0A1V0B0Z7)
  (2R)-2,3-dihydroxy-3-methylbutanoate + NADP(+) = (2S)-2-acetolactate + NADPH + H(+) [RHEA:22068]
  (2R,3R)-2,3-dihydroxy-3-methylpentanoate + NADP(+) = (S)-2-ethyl-2-hydroxy-3-oxobutanoate + NADPH + H(+) [RHEA:13493]
Step 3 of 4: dihydroxy-acid dehydratase (EC 4.2.1.9). Genes: ilvD (BVH74_07545, A0A1V0B3Y1)
  (2R,3R)-2,3-dihydroxy-3-methylpentanoate = (S)-3-methyl-2-oxopentanoate + H2O [RHEA:27694]
  (2R)-2,3-dihydroxy-3-methylbutanoate = 3-methyl-2-oxobutanoate + H2O [RHEA:24809]
Step 4 of 4: branched-chain-amino-acid transaminase (EC 2.6.1.42). Genes: ilvE (BVH74_08630, A0A1V0BA03)
  L-isoleucine + 2-oxoglutarate = (S)-3-methyl-2-oxopentanoate + L-glutamate [RHEA:24801]
  L-leucine + 2-oxoglutarate = 4-methyl-2-oxopentanoate + L-glutamate [RHEA:18321]
  L-valine + 2-oxoglutarate = 3-methyl-2-oxobutanoate + L-glutamate [RHEA:24813]

Pathway: L-isoleucine biosynthesis (amino-acid biosynthesis) in Halopseudomonas phragmitis.
